Phenylacetate degradation in Polycladomyces abyssicola

Class: Aromatic compound metabolism. Proteins placed by automatic annotation (unreviewed entries).

Member: phenylacetate--CoA ligase (EC 6.2.1.30). Genes: JIR001_07530 (A0A8D5ZLU9)
  2-phenylacetate + ATP + CoA = phenylacetyl-CoA + AMP + diphosphate [RHEA:20956]
